Organism: Fusarium acutatum. Proteins placed by automatic annotation (unreviewed entries).

Sub-pathway: L-glutamate from 2-oxoglutarate and L-glutamine (NAD(+) route)
Step 1 of 1: glutamate synthase (NADH) (EC 1.4.1.14). Genes: FACUT_9734 (A0A8H4JHF2)
  2 L-glutamate + NAD(+) = L-glutamine + 2-oxoglutarate + NADH + H(+) [RHEA:13753]

Pathway: L-glutamate biosynthesis via GLT pathway (amino-acid biosynthesis) in Fusarium acutatum.
